Chorismate biosynthesis in Chlamydia poikilotherma

Class: Metabolic intermediate biosynthesis. Proteins placed by automatic annotation (unreviewed entries).

Sub-pathway: chorismate from D-erythrose 4-phosphate and phosphoenolpyruvate
Step 2 of 7: 3-dehydroquinate synthase (EC 4.2.3.4). Genes: aroB (C834K_0747, A0A3B0PQ44)
  7-phospho-2-dehydro-3-deoxy-D-arabino-heptonate = 3-dehydroquinate + phosphate [RHEA:21968]
Step 4 of 7: shikimate dehydrogenase (NADP(+)) (EC 1.1.1.25). Genes: aroE (C834K_0748, A0A3B0PT77)
  shikimate + NADP(+) = 3-dehydroshikimate + NADPH + H(+) [RHEA:17737]
Step 6 of 7: 3-phosphoshikimate 1-carboxyvinyltransferase (EC 2.5.1.19). Genes: aroA (C834K_0744, A0A3B0Q8I5)
  3-phosphoshikimate + phosphoenolpyruvate = 5-O-(1-carboxyvinyl)-3-phosphoshikimate + phosphate [RHEA:21256]
Step 7 of 7: chorismate synthase (EC 4.2.3.5). Genes: aroC (C834K_0746, A0A3B0PN29)
  5-O-(1-carboxyvinyl)-3-phosphoshikimate = chorismate + phosphate [RHEA:21020]
